One subsystem of AGORA2 Prevotella conceptionensis 9403948, a genome-scale metabolic model of Prevotella conceptionensis 9403948, version 2.01: 5 reactions and 6 genes.
Reactions are grouped by the subsystem they have in other AGORA2 strains.

1. a-galactosidase (stachyose), EC 3.2.1.22
   H2O + Stachyose <=> D-Galactose + Raffinose  (cytoplasm)
   Genes: g.25401.CDS.480 or g.25401.CDS.909

2. Raffinose galactohydrolase, EC 3.2.1.22
   H2O + Raffinose => D-Galactose + Sucrose  (cytoplasm)
   Genes: g.25401.CDS.480 or g.25401.CDS.909

3. sucrose hydrolyzing enzyme, EC 3.2.1.26
   H2O + Sucrose => D-Fructose + D-glucose  (cytoplasm)
   Genes: g.25401.CDS.645 or g.25401.CDS.939

4. raffinose hydrolyzing enzyme, EC 3.2.1.26
   H2O + Raffinose => D-Fructose + Melibiose  (cytoplasm)
   Genes: g.25401.CDS.793 or g.25401.CDS.110

5. a-galactosidase (melibiose), EC 3.2.1.22
   H2O + Melibiose => D-Galactose + D-glucose  (cytoplasm)
   Genes: g.25401.CDS.480 or g.25401.CDS.909

Genes: g.25401.CDS.480, g.25401.CDS.909, g.25401.CDS.793, g.25401.CDS.110, g.25401.CDS.645, g.25401.CDS.939

Subsystem: Plant polysaccharide degradation